A KEGG organism pathway
Organism: Methanospirillum hungatei (Prokaryotes > Archaea > Methanobacteriota > Methanospirillum)
Genes are placed on KEGG's reference pathway by orthology. The organism may not use every step.

Reaction sequence 1 (genes listed for only part of it)
(1) Tetrahydrofolate <=> 5,10-Methylenetetrahydrofolate. 5,10-Methylenetetrahydrofolate + Glycine + H2O <=> Tetrahydrofolate + L-Serine (R00945, EC 2.1.2.1). Catalysed by glycine hydroxymethyltransferase: Mhun_0023.
(2) 5,10-Methylenetetrahydrofolate <=> 5,10-Methenyltetrahydrofolate. 5,10-Methylenetetrahydrofolate + NADP+ <=> 5,10-Methenyltetrahydrofolate + NADPH (R01220, EC 1.5.1.5). Catalysed by methylenetetrahydrofolate dehydrogenase (NADP+) / methenyltetrahydrofolate cyclohydrolase: Mhun_0022.
(3) 5,10-Methenyltetrahydrofolate <=> 10-Formyltetrahydrofolate. 5,10-Methenyltetrahydrofolate + H2O <=> 10-Formyltetrahydrofolate + H+ (R01655, EC 3.5.4.9). Catalysed by methylenetetrahydrofolate dehydrogenase (NADP+) / methenyltetrahydrofolate cyclohydrolase: Mhun_0022.
(4) 10-Formyltetrahydrofolate <=> Tetrahydrofolate. Reaction R00943. No gene is listed for this step.

Reaction sequence 2 (genes listed for only part of it)
(1) L-Methionine => S-Adenosyl-L-methionine. Orthophosphate + Diphosphate + S-Adenosyl-L-methionine <=> ATP + L-Methionine + H2O (R00177, EC 2.5.1.6). Catalysed by S-adenosylmethionine synthetase: Mhun_0923.
(2) S-Adenosyl-L-methionine => S-Adenosyl-L-homocysteine. Reaction R04858. No gene is listed for this step.
(3) S-Adenosyl-L-homocysteine => L-Homocysteine. S-Adenosyl-L-homocysteine + H2O <=> Adenosine + L-Homocysteine (R00192, EC 3.13.2.1). Catalysed by adenosylhomocysteinase: Mhun_0956.
(4) L-Serine + L-Homocysteine => L-Cystathionine. Reaction R01290. No gene is listed for this step.

Further reactions
Betaine aldehyde => Betaine. Betaine aldehyde + NAD+ + H2O <=> Betaine + NADH + 2 H+ (R02565, EC 1.2.1.8). Catalysed by betaine-aldehyde dehydrogenase: Mhun_1783.
Betaine aldehyde => Betaine. Betaine aldehyde + NADP+ + H2O <=> Betaine + NADPH + 2 H+ (R02566, EC 1.2.1.8). Catalysed by betaine-aldehyde dehydrogenase: Mhun_1783.
5,10-Methylenetetrahydrofolate <=> Dihydrofolate. dUMP + 5,10-Methylenetetrahydrofolate <=> Dihydrofolate + dTMP (R02101, EC 2.1.1.45). Catalysed by thymidylate synthase: Mhun_1795.
Folinic acid => 5,10-Methenyltetrahydrofolate. ATP + Folinic acid + H+ <=> ADP + Orthophosphate + 5,10-Methenyltetrahydrofolate (R02301, EC 6.3.3.2). Catalysed by 5-formyltetrahydrofolate cyclo-ligase: Mhun_0818.
5,10-Methenyltetrahydrofolate => Tetrahydrofolate. 5'-Phosphoribosylglycinamide + 5,10-Methenyltetrahydrofolate + H2O <=> 5'-Phosphoribosyl-N-formylglycinamide + Tetrahydrofolate (R04326, EC 2.1.2.2). Catalysed by phosphoribosylglycinamide formyltransferase 1: Mhun_3012.
10-Formyltetrahydrofolate <=> Tetrahydrofolate. 10-Formyltetrahydrofolate + 5'-Phosphoribosylglycinamide <=> Tetrahydrofolate + 5'-Phosphoribosyl-N-formylglycinamide (R04325, EC 2.1.2.2). Catalysed by phosphoribosylglycinamide formyltransferase 1: Mhun_3012.
10-Formyltetrahydrofolate <=> Tetrahydrofolate. 10-Formyltetrahydrofolate + 1-(5'-Phosphoribosyl)-5-amino-4-imidazolecarboxamide <=> Tetrahydrofolate + 1-(5'-Phosphoribosyl)-5-formamido-4-imidazolecarboxamide (R04560, EC 2.1.2.3). Catalysed by phosphoribosylaminoimidazolecarboxamide formyltransferase / IMP cyclohydrolase: Mhun_3032.

Other genes on the map
Mhun_2635: dihydrolipoamide dehydrogenase [K00382; EC 1.8.1.4]

This pathway is One carbon pool by folate - Methanospirillum hungatei.
KEGG pathway mhu00670
Class: Metabolism > Metabolism of cofactors and vitamins
